MapMan bin: 1 > 3 > 3 > 1
Species: Solanum tuberosum
Database: MapMan bin assignment (Mercator4 v7, UniTato)
Identifier: 1.3.3.1
Parent bin: 1 > 3 > 3

Genes assigned to this bin (1):
- Soltu.DM.05G009660
